Organism: Cryptotermes secundus. Proteins placed by automatic annotation (unreviewed entries).

Sub-pathway: L-cysteine from L-homocysteine and L-serine
Step 1 of 2: cystathionine beta-synthase (EC 4.2.1.22). Genes: CBS_2 (B7P43_G17211, A0A2J7Q1E7)
  L-homocysteine + L-serine = L,L-cystathionine + H2O [RHEA:10112]

Not placed at a step:
Other members. Genes: CTH_1 (B7P43_G09007, A0A2J7PQ77), CTH_3 (B7P43_G02681, A0A2J7QCI5)

Pathway: L-cysteine biosynthesis (amino-acid biosynthesis) in Cryptotermes secundus.
